Organism: Oecophyllibacter saccharovorans Ha5, genome GCF_006542375.1 (Alphaproteobacteria); 5 of 8 orthologous groups of one pathway present.

- PdxB, 4-phosphoerythronate dehydrogenase (COG1052; EC 1.1.1.290): E3E11_RS01985 (WP_231118954.1, 331 aa), E3E11_RS05005 (WP_141451437.1, 386 aa)
- dxs, Deoxyxylulose-5-phosphate synthase (COG1154; EC 2.2.1.7): E3E11_RS01335 (WP_141450825.1, 704 aa)
- pdxA, 4-hydroxy-L-threonine phosphate dehydrogenase PdxA (COG1995; EC 1.1.1.262): E3E11_RS08200 (WP_141451958.1, 358 aa)
- pdxJ, Pyridoxine 5'-phosphate synthase PdxJ (COG0854; EC 2.6.99.2): E3E11_RS08205 (WP_141451959.1, 234 aa)
- pdxH, Pyridoxine/pyridoxamine 5'-phosphate oxidase (COG0259; EC 1.4.3.5): E3E11_RS00320 (WP_231119062.1, 207 aa)
Not found in this genome: pdxK (COG2240), SNZ1 (COG0214), SNZ2 (COG0311)

Pathway or system: Pyridoxal phosphate biosynthesis.
